# DNA damage response > homologous recombination repair (HR)

Organism: Solanum lycopersicum
Source: MapMan bin assignment (MapMan store resource 539)

DNA damage response > homologous recombination repair (HR) > BRCC regulatory holo-complex (13):
- LOC101256776 (BRCA1-associated RING domain protein 1)
- RAD51 (DNA repair protein RAD51)
- Solyc02g050200
- LOC101264320 (uncharacterized LOC101264320)
- LOC101265551 (uncharacterized LOC101265551)
- Solyc09g066080
- LOC101267881 (uncharacterized LOC101267881)
- Solyc02g050210
- LOC101247940 (uncharacterized LOC101247940)
- Solyc12g042000
- Solyc09g015180
- LOC101264126 (BRCA1-associated RING domain protein 1)
- Solyc12g041980

DNA damage response > homologous recombination repair (HR) > exonuclease (EXO1) (2):
LOC101245831 Solyc02g071530

DNA damage response > homologous recombination repair (HR) > repair factor (MDC1) (2):
- LOC101267999 (uncharacterized LOC101267999)
- LOC101247749 (uncharacterized LOC101247749)

DNA damage response > homologous recombination repair (HR) > Smc5-Smc6 complex (11):
LOC101244924, LOC101251938, LOC101253591, LOC101255831, LOC101257695, LOC101261194, LOC101262030, LOC101263499, Solyc01g006460, Solyc04g025510, Solyc10g018870

DNA damage response > homologous recombination repair (HR) > ssDNA endonuclease (COM1/SAE2) (1):
- Solyc01g086930

DNA damage response > homologous recombination repair (HR) > single-strand annealing (SSA) pathway (3):
- LOC101253055 (DNA repair protein RAD51 homolog 2)
- LOC101255234 (DNA repair protein XRCC2 homolog)
- Solyc11g073220

Identifier: 14.3
Parent bin: DNA damage response
Child terms with annotated genes: DNA damage response > homologous recombination repair (HR) > BRCC regulatory holo-complex (13); DNA damage response > homologous recombination repair (HR) > exonuclease (EXO1) (2); DNA damage response > homologous recombination repair (HR) > repair factor (MDC1) (2); DNA damage response > homologous recombination repair (HR) > Smc5-Smc6 complex (11); DNA damage response > homologous recombination repair (HR) > ssDNA endonuclease (COM1/SAE2) (1); DNA damage response > homologous recombination repair (HR) > single-strand annealing (SSA) pathway (3)
